Curcumin Degradation (PW482122)

Organism: Bacteroides oleiciplenus YIT 12058
Category: Metabolic
Propagated by homology from PW001896

Summary
Curcumin is metabolized by being reduced through a NADPH dependent curcumin reductase resulting in a dihydrocurcumin. This compound is then reduced again through a NADPH-dependent dihydrocurcumin reductase resulting in a tetrahydrocurcumin. It is not know yet how this compound enters E.coli

Genes in the diagram
HMPREF9447_05028

Compounds and other labels in the diagram
Curcumin; Dihydrocurcumin; Hydrogen Ion; NADP; NADPH; Protein; Tetrahydrocurcumin